Organism: Porphyromonas uenonis 60-3. Proteins placed by automatic annotation (unreviewed entries).

Sub-pathway: L-valine from pyruvate
Step 4 of 4: branched-chain-amino-acid transaminase (EC 2.6.1.42). Genes: ilvE (PORUE0001_1776, C2MCU4)
  L-leucine + 2-oxoglutarate = 4-methyl-2-oxopentanoate + L-glutamate [RHEA:18321]
  L-valine + 2-oxoglutarate = 3-methyl-2-oxobutanoate + L-glutamate [RHEA:24813]
  L-isoleucine + 2-oxoglutarate = (S)-3-methyl-2-oxopentanoate + L-glutamate [RHEA:24801]

Pathway: L-valine biosynthesis (amino-acid biosynthesis) in Porphyromonas uenonis 60-3.
